MapMan bin: Carbohydrate metabolism > mannose metabolism > phosphosugar phosphatase
Species: Marchantia polymorpha
Database: MapMan bin assignment (PLAZA 5.0)
Identifier: 3.6.4
Parent bin: Carbohydrate metabolism > mannose metabolism

Genes assigned to this bin (3):
- Mapoly0002s0221
- Mapoly0004s0254
- Mapoly0050s0072
